jasmonoyl-L-isoleucine inactivation

Organism: Zea mays P39
Source: MaizeGDB_E2P2_P39 E2P2 pathway table (computationally predicted pathway/genome database)

Identifier: PWY-7859
Pathway class: Metabolite Inactivation
Linked pathways: (+)-7-epi-jasmonoyl-L-isoleucine -> jasmonoyl-amino acid conjugates biosynthesis I
Expected taxonomic range: Viridiplantae
Expected taxonomic range: Viridiplantae
References: PMID 27459369, 17995915, 21576464, 25210037, 24467969, 12637544

Summary (from the reference record of this pathway):
Jasmonates, including the conjugate jasmonoyl-L-isoleucine (JA-ILe), are an important class of compounds, related to jasmonic acid, found in many, if not all, plant species. These compounds may participate in a number of biological processes including resistance to herbivores and some pathogens, senescence, reproductive development, and protection against ozone [PMID 16807821, 17513307, 19025383]. The hormonal action of jasmonate is controlled by the precise balance between its biosynthesis and inactivation. One of the main inactivation pathways is the oxidation of jasmonoyl-L-isoleucine at the C-12 position. Three successive oxidation steps, catalyzed by cytochromes P450 CYP94B3 and CYP94C1, can convert the compound to (+)-7-epi-12-hydroxyjasmonoyl-L-isoleucine (12-OHJA), (+)-7-epi-12-oxojasmonoyl-L-isoleucine and (+)-7-epi-12-hydroxy-12-oxojasmonoyl-L-isoleucine [PMID 22215670, 26164240]. The biological role of 12-OHJA is ambiguous. It has been shown to induce tuber formation in potatoes. It appears not to effect root growth and germination in tomato [PMID 17995915], although it does prompt distinct sets of transcriptional changes in that plant [PMID 17995915]. 12OH-JA-Ile is less effective than JA-Ile in promoting COI1-JAZ interaction, although it still maintains some activity as a receptor ligand [PMID 21576464]. 12COOH-JA-Ile, on the other hand, is completely inactive in promoting COI1-JAZ interaction [PMID 25210037]. A branching point exists at the level of (+)-7-epi-12-hydroxyjasmonoyl-L-isoleucine due to the action of hydrolases encoded by the ILL4 and ILL6 genes, which liberate the isoleucyl group, generating cis-tuberonic acid, which so far appears to be inactive. cis-tuberonic acid is known to be sulfated into a 12-hydroxyjasmonate sulfate (12-OHJA) [PMID 17995915] and glucosylated into cis-tuberonic acid glucoside [PMID 24467969]. No biological activity has been attributed to the sulfated 12-OHJA derivative. Unlike methyl JA, a 12-hydroxyjasmonate sulfate does not inhibit germination or root elongation in tomato seedlings [PMID 17995915]. Its fate is also not clear, but it is not likely to be a hydrolyzable storage form of hydroxyjasmonate because the Arabidopsis genome is not predicted to encode sulfatases [PMID 12637544].

Reaction steps:
1. (+)-7-epi-jasmonoyl-L-isoleucine + NADPH + dioxygen + H+ => (+)-7-epi-12-hydroxyjasmonoyl-L-isoleucine + NADP+ + H2O (EC 1.14.13; RXN-12421)
   enzyme: enzyme, encoded by Zm00040ab009990, Zm00040ab097160, Zm00040ab150790, Zm00040ab180790, Zm00040ab305400, Zm00040ab399450
2. (+)-7-epi-12-hydroxyjasmonoyl-L-isoleucine + a reduced [NADPH-hemoprotein reductase] + dioxygen => (+)-7-epi-12-oxojasmonoyl-L-isoleucine + an oxidized [NADPH-hemoprotein reductase] + 2 H2O (RXN-18479)
   no enzyme is linked to this step in the database
3. (+)-7-epi-12-oxojasmonoyl-L-isoleucine + a reduced [NADPH-hemoprotein reductase] + dioxygen => (+)-7-epi-12-hydroxy-12-oxojasmonoyl-L-isoleucine + H2O + an oxidized [NADPH-hemoprotein reductase] + H+ (RXN-18480)
   no enzyme is linked to this step in the database
4. (+)-7-epi-12-hydroxyjasmonoyl-L-isoleucine + H2O => cis-tuberonic acid + L-isoleucine (EC 3.5.1.127; RXN-18481)
   enzyme: jasmonoyl-L-amino acid hydrolase, encoded by Zm00040ab082120, Zm00040ab165720, Zm00040ab170350, Zm00040ab225350, Zm00040ab240790, Zm00040ab384920
   follows step 1
5. UDP-α-D-glucose + cis-tuberonic acid => cis-tuberonic acid glucoside + UDP + H+ (EC 2.4.1.-; RXN-18482)
   no enzyme is linked to this step in the database
6. tuberonic acid + 3'-phosphoadenylyl-sulfate => adenosine 3',5'-bisphosphate + a 12-hydroxyjasmonate sulfate + H+ (EC 2.8.2; RXN-10451)
   enzyme: enzyme, encoded by Zm00040ab130490, Zm00040ab200070
   follows step 4

Genes (14): Zm00040ab009990, Zm00040ab097160, Zm00040ab150790, Zm00040ab180790, Zm00040ab305400, Zm00040ab399450, Zm00040ab082120, Zm00040ab165720, Zm00040ab170350, Zm00040ab225350, Zm00040ab240790, Zm00040ab384920, Zm00040ab130490, Zm00040ab200070
